Chlorocyclohexane and chlorobenzene degradation in Candidatus Jidaibacter acanthamoebae
Subsystem of 86105.3 (emmamglass/ProbioticsAndWomensHealth), a genome-scale metabolic model of Candidatus Jidaibacter acanthamoebae. It holds 5 reactions and 2 genes.
The model file names no subsystems; reactions are grouped by the subsystem or pathway that their identifiers have in BiGG, VMH, KEGG or MetaCyc, so a group may be only a fragment of its pathway.
The model names genes by KEGG entries, such as xba:C7S18_18470. These are probably homologs, not this organism's own genes.

1. 4-carboxymethylenebut-2-en-4-olide lactonohydrolase (rxn38509_c), EC 3.1.1.45
   trans-4-Carboxymethylenebut-2-en-4-olide + H2O ⇌ Maleylacetate + H+  (cytosol)
   Genes: xba:C7S18_18470 or dpg:DESPIGER_0862

2. 4-Carboxymethylenebut-2-en-4-olide lactonohydrolase (rxn38059_c), EC 3.1.1.45
   4-Carboxymethylenebut-2-en-4-olide + H2O ⇌ H+ + Maleylacetate  (cytosol)
   Genes: xba:C7S18_18470 or dpg:DESPIGER_0862

3. 4-carboxymethylenebut-2-en-4-olide lactonohydrolase (rxn04650_c), EC 3.1.1.45
   2,5-Dichloro-carboxymethylenebut-2-en-4-olide + H2O → 2,5-Dichloro-4-oxohex-2-enedioate + H+  (cytosol)
   Genes: xba:C7S18_18470 or dpg:DESPIGER_0862

4. 2,3,5-trichlorodienelactone lactonohydrolase (rxn15998_c), EC 3.1.1.45
   2,3,5-Trichlorodienelactone + H2O → 2,3,5-Trichloromaleylacetate + H+  (cytosol)
   Genes: xba:C7S18_18470 or dpg:DESPIGER_0862

5. Protoanemonin lactonohydrolase (rxn03800_c), EC 3.1.1.45
   Protoanemonin + H2O ⇌ cis-Acetylacrylate + H+  (cytosol)
   Genes: xba:C7S18_18470 or dpg:DESPIGER_0862

Genes: xba:C7S18_18470, dpg:DESPIGER_0862